L-phenylalanine biosynthesis in Tenacibaculum holothuriorum

Class: Amino-acid biosynthesis. Proteins placed by automatic annotation (unreviewed entries).

Sub-pathway: phenylpyruvate from prephenate
Step 1 of 1: prephenate dehydratase (EC 4.2.1.51). Genes: WH52_14585 (A0A1Y2P8Q5)
  prephenate + H(+) = 3-phenylpyruvate + CO2 + H2O [RHEA:21648]
